A KEGG organism pathway
Organism: Companilactobacillus futsaii (Prokaryotes > Bacteria > Bacilli > Companilactobacillus)
Derived from the reference map by orthology, which does not show that the pathway is active here.

Interactions and regulation (reference wiring, genes placed by orthology):
  FG051_00760 [penP] inhibits beta-Lactam antibiotics.
  beta-Lactam antibiotics inhibits FG051_06255 [mrcA], FG051_09155 [pbp1b] and FG051_04470 [pbp2A].
  beta-Lactam antibiotics indirectly activates FG051_00300 [oppA] group (FG051_00300 [oppA], FG051_00295 [oppB], FG051_00290 [oppC], FG051_00285 [oppD], FG051_00280 [oppF]).

Genes:
  FG051_00300: peptide ABC transporter substrate-binding protein [K15580]
  FG051_00295: ABC transporter permease [K15581]
  FG051_00290: ABC transporter permease [K15582]
  FG051_00285: ABC transporter ATP-binding protein [K15583]
  FG051_00280: ABC transporter ATP-binding protein [K10823]
  FG051_00760: serine hydrolase [K17836; EC 3.5.2.6]
  FG051_06255: penicillin-binding protein [K05366; EC 2.4.99.28, 3.4.16.4]
  FG051_09155: penicillin-binding protein [K03693]
  FG051_04470: PBP1A family penicillin-binding protein [K12555; EC 2.4.99.28, 3.4.16.4]

This pathway is beta-Lactam resistance - Companilactobacillus futsaii.
KEGG pathway lft01501
Class: Human Diseases > Drug resistance: antimicrobial
